DNA damage response > homologous recombination repair (HR) > BRCC DNA-damage response complex > component RAD51
Chlamydomonas reinhardtii, MapMan bin assignment (PLAZA 5.0)

Identifier: 14.3.2.4
Parent bin: DNA damage response > homologous recombination repair (HR) > BRCC DNA-damage response complex

Genes assigned to this bin (1):
- CHLRE_14g622850v5 (uncharacterized protein)
